MapMan bin: Nutrient uptake > phosphorus assimilation > phosphate uptake > phosphate transporter (PHO1)
Species: Vaccinium macrocarpon
Database: MapMan bin assignment (PLAZA 5.0)
Identifier: 25.3.2.2
Parent bin: Nutrient uptake > phosphorus assimilation > phosphate uptake

Genes assigned to this bin (8):
- vmacro10505
- vmacro08523
- vmacro01358
- vmacro18179
- vmacro16346
- vmacro08522
- vmacro16345
- vmacro16347
